One subsystem of EMBL GEMs Methylocapsa acidiphila B2, a genome-scale metabolic model of Methylocapsa acidiphila B2: 7 reactions and 9 genes.
The model file names no subsystems; reactions are grouped by the subsystem or pathway that their identifiers have in BiGG, VMH, KEGG or MetaCyc, so a group may be only a fragment of its pathway.

reaction | equation | compartment | EC | gene rule | PMID
Isocitrate lyase | Isocitrate => Glyoxylate + Succinate | cytosol | 4.1.3.1 | WP_026607502.1 | -
Malate synthase | Acetyl-CoA + Glyoxylate + H2O => Coenzyme A + H+ + L-Malate | cytosol | 2.3.3.9 | WP_026607233.1 | -
Malic enzyme (NADP) | L-Malate + Nicotinamide adenine dinucleotide phosphate => CO2 + Nicotinamide adenine dinucleotide phosphate - reduced + Pyruvate | cytosol | 1.1.1.40 | WP_036255386.1 | -
Inorganic diphosphatase | H2O + Diphosphate => H+ + 2 Phosphate | cytosol | 3.6.1.1 | WP_026606188.1 or WP_026607244.1 or WP_084143966.1 | -
Inorganic triphosphatase | H2O + Inorganic triphosphate => H+ + Phosphate + Diphosphate | cytosol | 3.6.1.25 | WP_026607244.1 or WP_084143966.1 | -
Phosphoenolpyruvate carboxylase | CO2 + H2O + Phosphoenolpyruvate => H+ + Oxaloacetate + Phosphate | cytosol | 4.1.1.31 | WP_026607119.1 or WP_026608299.1 | -
Phosphoenolpyruvate carboxykinase | ATP + Oxaloacetate => ADP + CO2 + Phosphoenolpyruvate | cytosol | 4.1.1.49 | WP_026608576.1 | -

Subsystem: Anaplerotic Reactions